EMBL GEMs Porphyrobacter sanguineus DSM 11032, a genome-scale metabolic model of Porphyrobacter sanguineus DSM 11032: subsystems with one or two reactions
The model file names no subsystems; reactions are grouped by the subsystem or pathway that their identifiers have in BiGG, VMH, KEGG or MetaCyc, so a group may be only a fragment of its pathway.

- CoA + 3-Oxoadipyl-CoA => Acetyl-CoA + Succinyl-CoA in the cytosol. 3-oxoadipyl-CoA thiolase (EC 2.3.1.174), encoded by WP_072674481.1.
Subsystem: Benzoate degradation

- 4-Aminobutanal + H2O + NADP+ => 4-Aminobutanoate + 2 H+ + NADPH in the cytosol. 4-Aminobutyraldehyde:NAD+ oxidoreductase (EC 1.2.1.3), encoded by WP_072673771.1.
Subsystem: Urea cycle and metabolism of amino groups

- ATP + CoA + Propionate (n-C3:0) => AMP + Propanoyl-CoA + Diphosphate in the cytosol. Acetyl-CoA synthase (propionate) (EC 6.2.1.17), encoded by WP_072672674.1 or WP_072673907.1.
- CoA + NAD+ + (S)-Methylmalonate semialdehyde => CO2 + NADH + Propanoyl-CoA in the cytosol. (S)-Methylmalonate semialdehyde:NAD+ oxidoreductase (CoA-propanoylating) (EC 1.2.1.27), no gene assigned.
Subsystem: Propanoate metabolism

- DAMP + DATP <=> 2 DADP in the cytosol. Adenylate kinase (d form), encoded by WP_072675080.1.
- ATP + H+ + Sulfate => Adenosine 5'-phosphosulfate + Diphosphate in the cytosol. Sulfate adenylyltransferase (EC 2.7.7.4), encoded by WP_072675695.1 and WP_072675697.1.
Subsystem: Nucleotides

- 5-amino-1-(5-phospho-D-ribosyl)imidazole + H2O => 4-Amino-5-hydroxymethyl-2-methylpyrimidine + Glycolaldehyde + 0.5 O2 + Phosphate in the cytosol. 4 amino 5 hydroxymethyl 2 methylpyrimidine synthetase, encoded by WP_072674738.1.
Subsystem: Coenzymes and prosthetic groups

- NAD+ + Dihydrolipoamide => H+ + NADH + Lipoamide in the cytosol. Pyruvate dehydrogenase (dihydrolipoamide dehydrogenase) reversible (EC 1.8.1.4), encoded by WP_072675034.1.
- 2-Oxoglutarate + H+ + Lipoamide <=> CO2 + S Succinyldihydrolipoamide in the cytosol. Oxoglutarate dehydrogenase (lipoamide) (EC 1.2.4.2), encoded by WP_072675032.1.
Subsystem: TCA cycle

- Hydrogen peroxide + Methanol => Formaldehyde + 2 H2O in the cytosol. Peroxidase (multiple substrates) (EC 1.11.1.7), encoded by WP_072673964.1.
- Formaldehyde + H2O + NAD+ => Formate + 2 H+ + NADH in the cytosol. Aldehyde dehydrogenase  formaldehyde  NAD (EC 1.2.1.46), encoded by WP_072673255.1 or WP_072673771.1 or WP_072674768.1.
Subsystem: Redox Metabolism

- Betaine aldehyde + H2O + NAD+ => Glycine betaine + 2 H+ + NADH in the cytosol. Betaine-aldehyde dehydrogenase (EC 1.2.1.8), encoded by WP_072674092.1.
Subsystem: Glycine, serine and threonine metabolism

- Betaine aldehyde + H2O + NADP+ => Glycine betaine + 2 H+ + NADPH in the cytosol. Betaine-aldehyde dehydrogenase (EC 1.2.1.8), encoded by WP_072674092.1.
- H2O + Choline sulfate => Choline + H+ + Sulfate in the cytosol. CHOLINE-SULFATASE-RXN (EC 3.1.6.6), encoded by WP_072673950.1.
Subsystem: Alternate Carbon and Nitrogen source, Amines and Polyamines Metabolism

- Choline + NAD+ => Betaine aldehyde + H+ + NADH in the cytosol. Choline dehydrogenase (EC 1.1.1.1), encoded by WP_072674193.1.
- L-Alanine + Reduced glutathione => Cys-Gly + 5 L Glutamyl L alanine in the cytosol. G glutamyltransferase (EC 2.3.2.2), encoded by WP_072675124.1 and WP_072675200.1.
Subsystem: Other Amino Acid Metabolism

- ATP + Deoxyadenosine => ADP + DAMP + H+ in the cytosol. Deoxyadenosine kinase (EC 2.7.1.76), no gene assigned.
- ATP + Deoxyguanosine => ADP + DGMP + H+ in the cytosol. Deoxyguanosine kinase (EC 2.7.1.113, 2.7.1.145, 2.7.1.74), no gene assigned.
Subsystem: Purine metabolism

- CTP + H+ + H2O => Ammonium + UTP in the cytosol. DCTP deaminase (EC 3.5.4.13), encoded by WP_072675689.1.
Subsystem: Pyrimidine metabolism

- Dihydroneopterin => Glycolaldehyde + 2 Amino 4 hydroxy 6 hydroxymethyl 7 8 dihydropteridine in the cytosol. Dihydroneopterin aldolase, no gene assigned.
- 4-Aminobenzoate + 2 Amino 4 hydroxy 6 hydroxymethyl 7 8 dihydropteridine => Dihydropteroate + H2O in the cytosol. Dihydropteroate synthase, encoded by WP_072672728.1.
Subsystem: Folate biosynthesis

- GTP + 3 H2O => Formate + 2 H+ + Diphosphate + 2 5 Diamino 6 hydroxy 4 5 phosphoribosylamino pyrimidine in the cytosol. GTP cyclohydrolase II, encoded by WP_072672883.1 or WP_084662569.1.
- H+ + H2O + 2 5 Diamino 6 hydroxy 4 5 phosphoribosylamino pyrimidine => 5-Amino-6-(5'-phosphoribosylamino)uracil + Ammonium in the cytosol. Diaminohydroxyphosphoribosylaminopyrimidine deaminase, encoded by WP_072673112.1.
Subsystem: Riboflavin metabolism

- CO2 + H+ + Ferredoxin (reduced form 4:2) => Formate + Ferredoxin (oxidized form 4:2) in the cytosol. Formate Dehydrogenase(Ferredoxin dependent), encoded by WP_072675336.1.
Subsystem: Wood Ljungadhl Pathway

- 2 Fe3+ [extracellular space] + Ubiquinol [cytosol] => 2 Fe2+ [extracellular space] + 2 H+ [extracellular space] + Ubiquinone [cytosol]. Quinon:iron(III) oxidoreductase, no gene assigned.
- 3 H+ [cytosol] + NADH [cytosol] + Ubiquinone [cytosol] => NAD+ [cytosol] + 2 H+ [extracellular space] + Ubiquinol [cytosol]. NADH dehydrogenase, encoded by WP_072675216.1.
Subsystem: Energy Metabolism

- FAD [cytosol] + D-Gluconate [periplasm] <=> FADH2 [cytosol] + 2-Dehydro-D-gluconate [periplasm]. GADktpp (EC 1.1.99.3), no gene assigned.
Subsystem: Glycolysis

- Glyoxylate + H2O + NAD+ => 2 H+ + NADH + Oxalate in the cytosol. Glyoxylate oxidase, encoded by WP_072673771.1.
Subsystem: Glyoxylate and dicarboxylate metabolism

- D-Glyceraldehyde + H2O + NAD+ => (R)-Glycerate + 2 H+ + NADH in the cytosol. D-Glyceraldehyde dehydrogenase (EC 1.2.1.3), encoded by WP_072673771.1.
Subsystem: Glycerolipid metabolism

- Glyoxylate + H+ + NADH => Glycolate + NAD+ in the cytosol. Glycolate dehydrogenase (NAD) (EC 1.1.1.79), encoded by WP_072673572.1.
- Glyoxylate + H+ + NADPH => Glycolate + NADP+ in the cytosol. Glycolate dehydrogenase (NADP) (EC 1.1.1.79), encoded by WP_072673572.1.
Subsystem: Glyoxylate Metabolism

- 2 Reduced glutathione + Hydrogen peroxide => Oxidized glutathione + 2 H2O in the cytosol. Glutathione peridoxase (EC 1.11.1.9), encoded by WP_072674384.1.
- ATP + 2 H2O + 5-Oxoproline => ADP + L-Glutamate + H+ + Phosphate in the cytosol. 5-Oxoproline amidohydrolase (ATP-hydrolysing) (ir) (EC 3.5.2.9), encoded by WP_072673417.1 or WP_072674048.1.
Subsystem: Glutathione metabolism

- Hydroxymethylglutaryl CoA => Acetoacetate + Acetyl-CoA in the cytosol. Hydroxymethylglutaryl-CoA lyase (EC 4.1.3.4), encoded by WP_072673415.1.
Subsystem: Terpenoid backbone biosynthesis

- Potassium [cytosol] + H+ [extracellular space] => H+ [cytosol] + Potassium [extracellular space]. Potassium transport out via proton antiport, encoded by WP_072675375.1 or WP_072675377.1 or WP_072675379.1 or WP_072675380.1.
Subsystem: Channel-type facilitator

- 14 H2O + Laminarin (n=30 repeat units, beta -1,3 glc) => 15 Laminaribiose in the extracellular space. Laminarinase (extracellular), encoded by WP_084662461.1.
Subsystem: Laminarine Metabolism

- D-Glucose 6-phosphate => 1D-myo-Inositol 1-phosphate in the cytosol. Myo Inositol 1 phosphate synthase (EC 5.5.1.4), encoded by WP_072673862.1.
Subsystem: Inositol phosphate metabolism

- CoA + NAD+ + Propanal <=> H+ + NADH + Propanoyl-CoA in the cytosol. Methylmalonate-semialdehyde dehydrogenase (propanol) (EC 1.2.1.87), encoded by WP_072674790.1.
Subsystem: 1 2 Propanediol Catabolism

- CoA + Malonate semialdehyde + NAD+ => Acetyl-CoA + CO2 + NADH in the cytosol. Methylmalonate-semialdehyde dehydrogenase (malonic semialdehyde) (EC 1.2.1.27), encoded by WP_072674790.1.
Subsystem: Inositol Metabolism

- ATP + Deamino-NAD+ + L-Glutamine + H2O => AMP + L-Glutamate + H+ + NAD+ + Diphosphate in the cytosol. Nicotinate-mononucleotide adenylyltransferase (EC 6.3.5.1), encoded by WP_072673334.1.
- H2O + NMN => Phosphate + N Ribosylnicotinamide C11H15N2O5 in the cytosol. Nicotinamide ribonucleotide phosphohydrolase (EC 3.1.3.5), no gene assigned.
Subsystem: NAD Metabolism

- H+ + Ammonia <=> Ammonium in the cytosol. Ammomnium proton dissociation, spontaneous (no gene).
Subsystem: Other

- ATP + H2O => ADP + H+ + Phosphate in the cytosol. Nucleoside-triphosphatase (ATP) (EC 3.6.4.9), encoded by WP_072673728.1 or WP_072674139.1.
- ATP + H2O => ADP + H+ + Phosphate in the cytosol. ATP maintenance requirement (EC 3.6.1.15, 3.6.1.3, 3.6.1.5), spontaneous (no gene).
Subsystem: Biomass and maintenance functions

- ATP + Diphosphate => ADP + Inorganic triphosphate in the cytosol. Polyphosphate kinase, encoded by WP_072674477.1 or WP_084662444.1.
- ATP + Phosphate => ADP + Diphosphate in the cytosol. Polyphosphate kinase, encoded by WP_072674477.1.
Subsystem: Respiration

- O2 + Pyridoxine => Hydrogen peroxide + Pyridoxal in the cytosol. Pyridoxine oxidase (EC 1.4.3.5), encoded by WP_084662751.1.
Subsystem: Vitamin B6 metabolism

- 2 Hydrogen peroxide + Pyridoxamine => 2 H2O + Ammonium + 0.5 O2 + Pyridoxal in the cytosol. Pyridoxal oxidase (EC 1.4.3.5), encoded by WP_084662751.1.
Subsystem: Pyridoxine Metabolism

- H+ [extracellular space] + D-Sorbitol [extracellular space] => H+ [cytosol] + D-Sorbitol [cytosol]. D sorbitol transport in via proton symport, encoded by WP_072674868.1.
Subsystem: Secondary transporters

- Fe2+ + Sirohydrochlorin 2 => 2 H+ + Siroheme in the cytosol. SHCHF2, encoded by WP_072673729.1.
Subsystem: Cofactor Metabolism

- H+ + NADPH + Succinyl-CoA <=> CoA + NADP+ + Succinic semialdehyde in the cytosol. Succinyl-coA reductase (NADPH) (EC 1.2.1.76), encoded by WP_072673492.1.
Subsystem: Oxidoreduction of electron transfer metabolites

- Hydrogen peroxide + Reduced thioredoxin => 2 H2O + Oxidized thioredoxin in the cytosol. Hydrogen peroxide reductase (thioredoxin) (EC 1.11.1.16), encoded by WP_072672995.1 and WP_072675540.1.
Subsystem: Cofactor and Prosthetic Group Metabolism

- H2O + Thiamin => 4-Amino-5-hydroxymethyl-2-methylpyrimidine + 4-Methyl-5-(2-hydroxyethyl)-thiazole + H+ in the cytosol. Thiaminase (EC 3.5.99.2), no gene assigned.
Subsystem: Thiamine metabolism